Organism: Triticum turgidum
Source: MapMan bin assignment (PLAZA 5.0)

Genes assigned to this bin (1):
- TRITD5Bv1G205580

MapMan bin: Cellular respiration > oxidative phosphorylation > cytochrome c oxidase complex > core components > component COX6a
Identifier: 2.4.5.1.6
Parent bin: Cellular respiration > oxidative phosphorylation > cytochrome c oxidase complex > core components
